# Riboflavin metabolism - Lonchura striata (white-rumped munia)
KEGG pathway lsr00740
Organism: Lonchura striata (white-rumped munia) (Eukaryotes > Animals > Birds > Passeriformes)
The steps and any description are KEGG's general ones. This genome's genes are matched to them by orthology.
Class: Metabolism > Metabolism of cofactors and vitamins

Reactions:
Riboflavin => FMN. ATP + Riboflavin <=> ADP + FMN (R00549, EC 2.7.1.26). Catalysed by riboflavin kinase: RFK (110470693).
FMN => FAD. ATP + FMN <=> Diphosphate + FAD (R00161, EC 2.7.7.2). Catalysed by FAD synthetase: FLAD1 (110471529).
FMN => Riboflavin. FMN + H2O <=> Riboflavin + Orthophosphate (R00548, EC 3.1.3.2). Catalysed by tartrate-resistant acid phosphatase type 5: ACP5 (110481617); low molecular weight phosphotyrosine protein phosphatase: ACP1 (110482201); lysosomal acid phosphatase: ACP2 (110472062).
FAD => FMN. FAD + H2O <=> AMP + FMN (R00160, EC 3.6.1.9). Catalysed by ectonucleotide pyrophosphatase/phosphodiesterase family member 1/3: ENPP1 (110476062), ENPP3 (110476063).
